Organism: Oryza brachyantha
Source: MapMan bin assignment (PLAZA 5.0)

Genes assigned to this bin (1):
- OB03G19860

MapMan bin: Protein homeostasis > ubiquitin-proteasome system > N-degron pathways > Pro/N-degron pathway > GID ubiquitination complex > component GID8
Identifier: 19.2.1.3.1.8
Parent bin: Protein homeostasis > ubiquitin-proteasome system > N-degron pathways > Pro/N-degron pathway > GID ubiquitination complex
